# Ubiquinone and other terpenoid-quinone biosynthesis - Phoxinus phoxinus (Eurasian minnow)
KEGG pathway pphx00130
Organism: Phoxinus phoxinus (Eurasian minnow)
Genes are placed on KEGG's reference pathway by orthology. The organism may not use every step.
Only part of this genome's gene assignments is listed here.
Class: Metabolism > Metabolism of cofactors and vitamins

Ubiquinone (UQ), also called coenzyme Q, and plastoquinone (PQ) are electron carriers in oxidative phosphorylation and photosynthesis, respectively. The quinoid nucleus of ubiquinone is derived from the shikimate pathway; 4-hydroxybenzoate is directly formed from chorismate in bacteria, while it can be formed from either chorismate or tyrosine in yeast. The following biosynthesis of terpenoid moiety involves reactions of prenylation, decarboxylation, and three hydroxylations alternating with three methylations. The order of these reactions are somewhat different between bacteria and yeast. Phylloquinone (vitamin K1), menaquinone (vitamin K2), and tocopherol (vitamin E) are fat-soluble vitamins. Phylloquinone is a compound present in all photosynthetic plants serving as a cofactor for photosystem I-mediated electron transport. Menaquinone is an obligatory component of the electron-transfer pathway in bacteria.

Reactions:
  2-Polyprenyl-3-methyl-6-methoxy-1,4-benzoquinone => 2-Polyprenyl-3-methyl-5-hydroxy-6-methoxy-1,4-benzoquinone. 2-Polyprenyl-3-methyl-6-methoxy-1,4-benzoquinone + NADH + Oxygen <=> 2-Polyprenyl-3-methyl-5-hydroxy-6-methoxy-1,4-benzoquinone + NAD+ + H2O (R13408, EC 1.14.13.253). Catalysed by 3-demethoxyubiquinone 3-hydroxylase (NADH): coq7 (307006767).

Modules complete in this genome:
  Ubiquinone biosynthesis, eukaryotes, 4-hydroxybenzoate + polyprenyl-PP => ubiquinone (M00128)
